Alanine and Aspartate Metabolism in Aerococcus urinaehominis CCUG42038B
Subsystem of EMBL GEMs Aerococcus urinaehominis CCUG42038B, a genome-scale metabolic model of Aerococcus urinaehominis CCUG42038B. It holds 4 reactions and 5 genes.
The model file names no subsystems; reactions are grouped by the subsystem or pathway that their identifiers have in BiGG, VMH, KEGG or MetaCyc, so a group may be only a fragment of its pathway.

- L-Alanine <-> D-Alanine in the cytosol. Alanine racemase (EC 5.1.1.1), encoded by WP_067978092.1.
- 2-Oxoglutarate + L-Alanine <-> L-Glutamate + Pyruvate in the cytosol. L-alanine transaminase (EC 2.6.1.2), encoded by WP_067977410.1 or WP_067978516.1.
- 2-Oxoglutarate + L-Aspartate <-> L-Glutamate + Oxaloacetate in the cytosol. Aspartate transaminase (EC 2.6.1.1), encoded by WP_067977410.1 or WP_067979482.1 or WP_067980024.1.
- L-Asparagine + H2O -> L-Aspartate + Ammonium in the periplasm. L-asparaginase (EC 3.5.1.38), no gene assigned.